A KEGG organism pathway
Organism: Brachybacterium saurashtrense (Prokaryotes > Bacteria > Actinomycetota > Brachybacterium)
Genes are placed on KEGG's reference pathway by orthology. The organism may not use every step.

## Reactions
* Malonyl-[acp] methyl ester => 3-Ketoglutaryl-[acp] methyl ester. Malonyl-[acp] methyl ester + Malonyl-[acyl-carrier protein] <=> 3-Ketoglutaryl-[acp] methyl ester + CO2 + Acyl-carrier protein (R10115, EC 2.3.1.179). Catalysed by 3-oxoacyl-[acyl-carrier-protein] synthase II: DWV08_05850.
* 3-Ketoglutaryl-[acp] methyl ester => 3-Hydroxyglutaryl-[acp] methyl ester. 3-Ketoglutaryl-[acp] methyl ester + NADPH + H+ <=> 3-Hydroxyglutaryl-[acp] methyl ester + NADP+ (R10116, EC 1.1.1.100). Catalysed by 3-oxoacyl-[acyl-carrier protein] reductase: DWV08_13105, DWV08_09220, DWV08_05445, DWV08_09980, DWV08_14445, DWV08_07435.
* Glutaryl-[acp] methyl ester => 3-Ketopimeloyl-[acp] methyl ester. Glutaryl-[acp] methyl ester + Malonyl-[acyl-carrier protein] <=> 3-Ketopimeloyl-[acp] methyl ester + CO2 + Acyl-carrier protein (R10119, EC 2.3.1.179). Catalysed by 3-oxoacyl-[acyl-carrier-protein] synthase II: DWV08_05850.
* 3-Ketopimeloyl-[acp] methyl ester => 3-Hydroxypimeloyl-[acp] methyl ester. 3-Ketopimeloyl-[acp] methyl ester + NADPH + H+ <=> 3-Hydroxypimeloyl-[acp] methyl ester + NADP+ (R10120, EC 1.1.1.100). Catalysed by 3-oxoacyl-[acyl-carrier protein] reductase: DWV08_13105, DWV08_09220, DWV08_05445, DWV08_09980, DWV08_14445, DWV08_07435.
* Biotin => Biotinyl-5'-AMP. ATP + Biotin <=> Diphosphate + Biotinyl-5'-AMP (R01074, EC 6.3.4.15). Catalysed by BirA family transcriptional regulator, biotin operon repressor / biotin---[acetyl-CoA-carboxylase] ligase: DWV08_08000.
* Biotinyl-5'-AMP => Holo-[carboxylase]. Biotinyl-5'-AMP + Apo-[carboxylase] <=> AMP + Holo-[carboxylase] (R05145, EC 6.3.4.15). Catalysed by BirA family transcriptional regulator, biotin operon repressor / biotin---[acetyl-CoA-carboxylase] ligase: DWV08_08000.

The pathway described above: Biotin metabolism - Brachybacterium saurashtrense
KEGG pathway bsau00780
Class: Metabolism > Metabolism of cofactors and vitamins

Biotin (vitamin H or vitamin B7) is the essential cofactor of biotin-dependent carboxylases, such as pyruvate carboxylase and acetyl-CoA carboxylase. Mammals cannot synthesize biotin, while in bacteria, fungi, and plants it is synthesized from pimelate thioester through different pathways. In E. coli and many organisms, pimelate thioester is derived from malonyl-ACP. The pathway starts with the methylation to malonyl-ACP methyl ester, followed by the fatty acid chain elongation cycle to form pimeloyl-ACP methyl ester, which is then demethylated to form pimeloyl-ACP. Pimeloyl-ACP is converted to biotin through the final four steps in the biotin bicyclic ring assembly, which are conserved among biotin-producing organisms. In B. subtilis, biotin is derived from pimeloyl-ACP formed by oxidative cleavage of long-chain acyl-ACPs. Some bacteria synthesize biotin from pimeloyl-CoA derived from pimelate. Biotin is covalently attached to biotin-dependent carboxylase by biotin protein ligase, also known as holocarboxylase synthase in mammals, to form an active holocarboxylase. After degradation of the biotinylated carboxylase into biocytin, it is further degraded by biotinidase to release free biotin, which is recycled in holocarboxylase synthesis. Biotin is catabolized by beta-oxidation of the valeric acid side chain or oxidation of sulfur in the heterocyclic ring.
